Galactose metabolism in Mycobacterium parascrofulaceum ATCC BAA-614

Class: Carbohydrate metabolism. Proteins placed by automatic annotation (unreviewed entries).

Member: UDP-glucose--hexose-1-phosphate uridylyltransferase (EC 2.7.7.12). Genes: galT (HMPREF0591_1770, D5P6H6)
  alpha-D-galactose 1-phosphate + UDP-alpha-D-glucose = alpha-D-glucose 1-phosphate + UDP-alpha-D-galactose [RHEA:13989]
